Carbohydrate metabolism > starch metabolism > degradation > dephosphorylation
Tarenaya hassleriana, MapMan bin assignment (PLAZA 5.0)

Identifier: 3.2.3.2
Parent bin: Carbohydrate metabolism > starch metabolism > degradation
Child terms with annotated genes: Carbohydrate metabolism > starch metabolism > degradation > dephosphorylation > phosphoglucan phosphatase (SEX4) (1); Carbohydrate metabolism > starch metabolism > degradation > dephosphorylation > phosphoglucan phosphatase (LSF2) (1); Carbohydrate metabolism > starch metabolism > degradation > dephosphorylation > alpha-amylase-binding scaffold protein (LSF1) (1)

Carbohydrate metabolism > starch metabolism > degradation > dephosphorylation > phosphoglucan phosphatase (SEX4) (1):
- THA.LOC104802452

Carbohydrate metabolism > starch metabolism > degradation > dephosphorylation > phosphoglucan phosphatase (LSF2) (1):
- THA.LOC104816517

Carbohydrate metabolism > starch metabolism > degradation > dephosphorylation > alpha-amylase-binding scaffold protein (LSF1) (1):
- THA.LOC104821071
